A KEGG organism pathway
Organism: Pseudomonas salmasensis (Prokaryotes > Bacteria > other Gammaproteobacteria > Pseudomonas)
The steps and any description are KEGG's general ones. This genome's genes are matched to them by orthology.
Only part of this genome's gene assignments is listed here.

## Reactions
3-[(3aS,4S,5R,7aS)-5-Hydroxy-7a-methyl-1-oxooctahydro-1H-inden-4-yl]-3-oxopropanoyl-CoA => Acetyl-CoA + (3aS,4S,5R,7aS)-5-Hydroxy-7a-methyl-1-oxooctahydro-1H-indene-4-carboxyl-CoA. 3-[(3aS,4S,5R,7aS)-5-Hydroxy-7a-methyl-1-oxooctahydro-1H-inden-4-yl]-3-oxopropanoyl-CoA + CoA <=> (3aS,4S,5R,7aS)-5-Hydroxy-7a-methyl-1-oxooctahydro-1H-indene-4-carboxyl-CoA + Acetyl-CoA (R13479, EC 2.3.1.16). Catalysed by acetyl-CoA acyltransferase: HU731_006665, fadA (HU731_023575).
9-Carboxy-6-methyl-3,7-dioxononanoyl-CoA => Acetyl-CoA + 7-Carboxy-4-methyl-5-oxoheptanoyl-CoA. 9-Carboxy-6-methyl-3,7-dioxononanoyl-CoA + CoA <=> 7-Carboxy-4-methyl-5-oxoheptanoyl-CoA + Acetyl-CoA (R13483, EC 2.3.1.16). Catalysed by acetyl-CoA acyltransferase: HU731_006665, fadA.
(25R)-3-Oxocholest-4-en-26-oyl-CoA <=> (25S)-3-Oxocholest-4-en-26-oyl-CoA (R13462, EC 5.1.99.4). Catalysed by alpha-methylacyl-CoA racemase: HU731_004270.
3,24-Dioxocholest-4-en-26-oyl-CoA => Propanoyl-CoA + 3-Oxochol-4-en-24-oyl-CoA. 3,24-Dioxocholest-4-en-26-oyl-CoA + CoA <=> 3-Oxochol-4-en-24-oyl-CoA + Propanoyl-CoA (R13467, EC 2.3.1.16). Catalysed by acetyl-CoA acyltransferase: HU731_006665, fadA.
3,22-Dioxochol-4-en-24-oyl-CoA => Acetyl-CoA + 3-Oxopregnene-20-carboxyl-CoA. 3,22-Dioxochol-4-en-24-oyl-CoA + CoA <=> 3-Oxopregnene-20-carboxyl-CoA + Acetyl-CoA (R13471, EC 2.3.1.16). Catalysed by acetyl-CoA acyltransferase: HU731_006665, fadA.

Name of this pathway: Steroid degradation - Pseudomonas salmasensis
KEGG pathway psam00984
Class: Metabolism > Xenobiotics biodegradation and metabolism
